A KEGG organism pathway
Organism: Methylomarinum roseum (Prokaryotes > Bacteria > other Gammaproteobacteria > Methylomarinum)
The steps and any description are KEGG's general ones. This genome's genes are matched to them by orthology.

Reactions
* D-Glucose 1-phosphate => dTDP-glucose. dTTP + D-Glucose 1-phosphate <=> Diphosphate + dTDP-glucose (R02328, EC 2.7.7.24). Catalysed by glucose-1-phosphate thymidylyltransferase: rfbA (Q9L42_003020), rfbA (Q9L42_009405).
* dTDP-glucose => dTDP-4-oxo-6-deoxy-D-glucose. dTDP-glucose <=> dTDP-4-oxo-6-deoxy-D-glucose + H2O (R06513, EC 4.2.1.46). Catalysed by dTDP-glucose 4,6-dehydratase: rfbB (Q9L42_003030), rfbB (Q9L42_009400).

This pathway is Acarbose and validamycin biosynthesis - Methylomarinum roseum.
KEGG pathway mech00525
Class: Metabolism > Biosynthesis of other secondary metabolites
